Organism: Planosporangium flavigriseum. Proteins placed by automatic annotation (unreviewed entries).

Sub-pathway: AMP from IMP
Step 1 of 2: adenylosuccinate synthase (EC 6.3.4.4). Genes: purA (Pfl04_03780, A0A8J3PKB2)
  IMP + L-aspartate + GTP = N(6)-(1,2-dicarboxyethyl)-AMP + GDP + phosphate + 2 H(+) [RHEA:15753]
Step 2 of 2: adenylosuccinate lyase (EC 4.3.2.2). Genes: purB (Pfl04_38790, A0A8J3LY32)
  (2S)-2-[5-amino-1-(5-phospho-beta-D-ribosyl)imidazole-4-carboxamido]succinate = 5-amino-1-(5-phospho-beta-D-ribosyl)imidazole-4-carboxamide + fumarate [RHEA:23920]
  N(6)-(1,2-dicarboxyethyl)-AMP = fumarate + AMP [RHEA:16853]

Pathway: AMP biosynthesis via de novo pathway (purine metabolism) in Planosporangium flavigriseum.
